Complex: Predicted complex EFNA5-EPHA10-EPHA3-EPHA7 and others
Organism: Homo sapiens
Complex Portal accession: CPX-21421

Components:
1. EPHA3 (Ephrin type-A receptor 3, UniProt P29320)
2. EPHA8 (Ephrin type-A receptor 8, UniProt P29322)
3. EFNA5 (Ephrin-A5, UniProt P52803)
4. EPHA7 (Ephrin type-A receptor 7, UniProt Q15375)
5. EPHA10 (Ephrin type-A receptor 10, UniProt Q5JZY3)
6. RAB3C (Ras-related protein Rab-3C, UniProt Q96E17)

hu.MAP: huMAP3_14479.1
Evidence: machine learning method evidence used in automatic assertion (ECO:0008004)